Tricarboxylic acid cycle in Acidovorax kalamii

Class: Carbohydrate metabolism. Proteins placed by automatic annotation (unreviewed entries).

Sub-pathway: isocitrate from oxaloacetate
Step 1 of 2: citrate synthase (unknown stereospecificity) (EC 2.3.3.16); citrate (Si)-synthase (EC 2.3.3.1). Genes: CBY09_05345 (A0A235ER40)
  oxaloacetate + acetyl-CoA + H2O = citrate + CoA + H(+) [RHEA:16845]
Step 1 of 2: citrate synthase (unknown stereospecificity) (EC 2.3.3.16); citrate (Si)-synthase (EC 2.3.3.1); 2-methylcitrate synthase (EC 2.3.3.5). Genes: CBY09_19245 (A0A235EIQ5)
  oxaloacetate + acetyl-CoA + H2O = citrate + CoA + H(+) [RHEA:16845]
  propanoyl-CoA + oxaloacetate + H2O = (2S,3S)-2-methylcitrate + CoA + H(+) [RHEA:23780]
Step 2 of 2: aconitate hydratase (EC 4.2.1.3). Genes: acnA (CBY09_04815, A0A235EQ48)
  citrate = D-threo-isocitrate [RHEA:10336]
Step 2 of 2: aconitate hydratase (EC 4.2.1.3); 2-methylisocitrate dehydratase (EC 4.2.1.99). Genes: acnB (CBY09_05395, A0A235ERL0)
  citrate = D-threo-isocitrate [RHEA:10336]
  (2S,3R)-3-hydroxybutane-1,2,3-tricarboxylate = 2-methyl-cis-aconitate + H2O [RHEA:17941]

Sub-pathway: succinate from succinyl-CoA (ligase route)
Step 1 of 1: succinate--CoA ligase (ADP-forming) (EC 6.2.1.5); succinate--CoA ligase (GDP-forming) (EC 6.2.1.4). Genes: sucD (CBY09_11265, A0A235EM79), sucC (CBY09_11270, A0A235EM81)
  succinate + ATP + CoA = succinyl-CoA + ADP + phosphate [RHEA:17661]
  GTP + succinate + CoA = succinyl-CoA + GDP + phosphate [RHEA:22120]

Sub-pathway: fumarate from succinate (eukaryal route)
Step 1 of 1: succinate dehydrogenase (EC 1.3.5.1). Genes: CBY09_05360 (A0A235EQC3)
  a quinone + succinate = fumarate + a quinol [RHEA:40523]

Sub-pathway: (S)-malate from fumarate
Step 1 of 1: fumarate hydratase (EC 4.2.1.2). Genes: fumC (CBY09_06305, A0A235EQX2)
  (S)-malate = fumarate + H2O [RHEA:12460]

Not placed at a step:
Other members. Genes: sdhD (CBY09_05365, A0A235ERT4)
